L-homocysteine biosynthesis in Saccharopolyspora phatthalungensis

Class: Amino-acid biosynthesis. Proteins placed by automatic annotation (unreviewed entries).

Sub-pathway: L-homocysteine from S-adenosyl-L-homocysteine
Step 1 of 1: adenosylhomocysteinase (EC 3.13.2.1). Genes: ahcY (BJ970_002698, A0A840Q3R2), ahcY (BJ970_005389, A0A840QH31)
  S-adenosyl-L-homocysteine + H2O = L-homocysteine + adenosine [RHEA:21708]
